A KEGG organism pathway
Organism: Pelagerythrobacter marensis (Prokaryotes > Bacteria > Alphaproteobacteria > Pelagerythrobacter)
Genes are placed on KEGG's reference pathway by orthology. The organism may not use every step.

Reactions:
- Dolichyl phosphate D-mannose + [Protein]-L-serine <=> Dolichyl phosphate + G13027 (R07620, EC 2.4.1.109). Catalysed by dolichyl-phosphate-mannose-protein mannosyltransferase: AM2010_487.

Name of this pathway: Other types of O-glycan biosynthesis - Pelagerythrobacter marensis
KEGG pathway amx00514
Class: Metabolism > Glycan biosynthesis and metabolism

O-linked glycosylation is the attachment of monosaccharides to the hydroxyl groups of amino acids, mostly serine and threonine, and is found in eukaryotes, archaea and bacteria. O-glycans exhibit diverse types of modifications where the innermost monosaccharide is N-acetylgalactosamine (map00512), mannose in mammals (map00515), and others (this map) including N-acetylglucosamine, fucose, glucose, galactose, mannose in yeast and arabinose in plants.
